Organism: Pontivivens nitratireducens. Proteins placed by automatic annotation (unreviewed entries).

Sub-pathway: protoheme from protoporphyrin-IX
Step 1 of 1: protoporphyrin ferrochelatase (EC 4.98.1.1); coproporphyrin ferrochelatase (EC 4.99.1.9). Genes: hemH (G8E03_00350, A0A6G7VH14)
  heme b + 2 H(+) = protoporphyrin IX + Fe(2+) [RHEA:22584]
  Fe-coproporphyrin III + 2 H(+) = coproporphyrin III + Fe(2+) [RHEA:49572]

Pathway: protoheme biosynthesis (porphyrin-containing compound metabolism) in Pontivivens nitratireducens.
